Terpenoid backbone biosynthesis - Cyprinodon tularosa (White Sands pupfish)
KEGG pathway ctul00900
Organism: Cyprinodon tularosa (White Sands pupfish) (Eukaryotes > Animals > Fishes > other Teleostei)
The steps and any description are KEGG's general ones. This genome's genes are matched to them by orthology.
Class: Metabolism > Metabolism of terpenoids and polyketides

## C5 isoprenoid biosynthesis, mevalonate pathway (module M00095, complete in this genome)
1) Acetyl-CoA <=> Acetoacetyl-CoA. 2 Acetyl-CoA <=> CoA + Acetoacetyl-CoA (R00238, EC 2.3.1.9). Catalysed by acetyl-CoA C-acetyltransferase: acat2 (119779123), acat1 (119788140).
2) Acetoacetyl-CoA + Acetyl-CoA => (S)-3-Hydroxy-3-methylglutaryl-CoA. (S)-3-Hydroxy-3-methylglutaryl-CoA + CoA <=> Acetyl-CoA + H2O + Acetoacetyl-CoA (R01978, EC 2.3.3.10). Catalysed by hydroxymethylglutaryl-CoA synthase: hmgcs1 (119788488).
3) (S)-3-Hydroxy-3-methylglutaryl-CoA => (R)-Mevalonate. (R)-Mevalonate + CoA + 2 NADP+ <=> (S)-3-Hydroxy-3-methylglutaryl-CoA + 2 NADPH + 2 H+ (R02082, EC 1.1.1.34). Catalysed by hydroxymethylglutaryl-CoA reductase (NADPH): 119788290, 119795598.
4) (R)-Mevalonate => (R)-5-Phosphomevalonate. ATP + (R)-Mevalonate <=> ADP + (R)-5-Phosphomevalonate (R02245, EC 2.7.1.36). Catalysed by mevalonate kinase: mvk (119786553).
5) (R)-5-Phosphomevalonate => (R)-5-Diphosphomevalonate. ATP + (R)-5-Phosphomevalonate <=> ADP + (R)-5-Diphosphomevalonate (R03245, EC 2.7.4.2). Catalysed by phosphomevalonate kinase: pmvk (119780908).
6) (R)-5-Diphosphomevalonate => Isopentenyl diphosphate. ATP + (R)-5-Diphosphomevalonate <=> ADP + Orthophosphate + Isopentenyl diphosphate + CO2 (R01121, EC 4.1.1.33). Catalysed by diphosphomevalonate decarboxylase: mvda (119797571).
7) Isopentenyl diphosphate <=> Dimethylallyl diphosphate (R01123, EC 5.3.3.2). Catalysed by isopentenyl-diphosphate Delta-isomerase: idi1 (119787940).

## C10-C20 isoprenoid biosynthesis, non-plant eukaryotes (module M00367, complete in this genome)
1) Dimethylallyl diphosphate + Isopentenyl diphosphate => Geranyl diphosphate. Dimethylallyl diphosphate + Isopentenyl diphosphate <=> Diphosphate + Geranyl diphosphate (R01658, EC 2.5.1.1). Catalysed by farnesyl diphosphate synthase: fdps (119782958); geranylgeranyl diphosphate synthase, type III: ggps1 (119782933).
2) Geranyl diphosphate + Isopentenyl diphosphate => trans,trans-Farnesyl diphosphate. Geranyl diphosphate + Isopentenyl diphosphate <=> Diphosphate + trans,trans-Farnesyl diphosphate (R02003, EC 2.5.1.10). Catalysed by farnesyl diphosphate synthase: fdps; geranylgeranyl diphosphate synthase, type III: ggps1.
3) trans,trans-Farnesyl diphosphate + Isopentenyl diphosphate => Geranylgeranyl diphosphate. trans,trans-Farnesyl diphosphate + Isopentenyl diphosphate <=> Diphosphate + Geranylgeranyl diphosphate (R02061, EC 2.5.1.29). Catalysed by geranylgeranyl diphosphate synthase, type III: ggps1.

## Further reactions
  trans,trans-Farnesyl diphosphate => ditrans,polycis-Polyprenyl diphosphate. trans,trans-Farnesyl diphosphate + n Isopentenyl diphosphate <=> ditrans,polycis-Polyprenyl diphosphate + n Diphosphate (R05556, EC 2.5.1.87). Catalysed by ditrans,polycis-polyprenyl diphosphate synthase: dhdds (119777455); dehydrodolichyl diphosphate syntase complex subunit NUS1: nus1 (119773536).
  trans,trans-Farnesyl diphosphate => all-trans-Decaprenyl diphosphate. trans,trans-Farnesyl diphosphate + 7 Isopentenyl diphosphate <=> all-trans-Decaprenyl diphosphate + 7 Diphosphate (R09249, EC 2.5.1.91). Catalysed by decaprenyl-diphosphate synthase subunit 1: pdss1 (119798416); decaprenyl-diphosphate synthase subunit 2: pdss2 (119794693).
  trans,trans-Farnesyl diphosphate => S-Farnesyl protein. trans,trans-Farnesyl diphosphate + Protein-cysteine <=> S-Farnesyl protein + Diphosphate (R09844, EC 2.5.1.58). Catalysed by protein farnesyltransferase subunit beta: fntb (119785644); protein farnesyltransferase/geranylgeranyltransferase type-1 subunit alpha: fnta (119778409).
  S-Farnesyl protein => Protein C-terminal S-farnesyl-L-cysteine. S-Farnesyl protein + H2O <=> Protein C-terminal S-farnesyl-L-cysteine + Peptide (R09845, EC 3.4.24.84). Catalysed by STE24 endopeptidase: zmpste24 (119797837); intramembrane prenyl-peptidase: rce1a (119775011).
  Protein C-terminal S-farnesyl-L-cysteine => Protein C-terminal S-farnesyl-L-cysteine methyl ester. S-Adenosyl-L-methionine + Protein C-terminal S-farnesyl-L-cysteine <=> S-Adenosyl-L-homocysteine + Protein C-terminal S-farnesyl-L-cysteine methyl ester (R04496, EC 2.1.1.100). Catalysed by protein-S-isoprenylcysteine O-methyltransferase: icmt (119799191).
  Farnesylcysteine => 2-trans,6-trans-Farnesal. Farnesylcysteine + Oxygen + H2O <=> 2-trans,6-trans-Farnesal + L-Cysteine + Hydrogen peroxide (R09562, EC 1.8.3.5, 1.8.3.6). Catalysed by prenylcysteine oxidase / farnesylcysteine lyase: pcyox1 (119771586), 119792693.

## Modules complete in this genome
  C10-C20 isoprenoid biosynthesis, non-plant eukaryotes (M00367)
  C5 isoprenoid biosynthesis, mevalonate pathway (M00095)
